Organism: Algimonas arctica. Proteins placed by automatic annotation (unreviewed entries).

Sub-pathway: sulfite from sulfate
Step 1 of 3: sulfate adenylyltransferase (EC 2.7.7.4). Genes: cysD (GCM10009069_23010, A0A8J3CTJ9)
  sulfate + ATP + H(+) = adenosine 5'-phosphosulfate + diphosphate [RHEA:18133]
Step 1 of 3: sulfate adenylyltransferase (EC 2.7.7.4); adenylyl-sulfate kinase (EC 2.7.1.25). Genes: cysC (GCM10009069_23020, A0A8J3CT89)
  sulfate + ATP + H(+) = adenosine 5'-phosphosulfate + diphosphate [RHEA:18133]
  adenosine 5'-phosphosulfate + ATP = 3'-phosphoadenylyl sulfate + ADP + H(+) [RHEA:24152]

Pathway: hydrogen sulfide biosynthesis (sulfur metabolism) in Algimonas arctica.
